# Glycosphingolipid biosynthesis - globo and isoglobo series - Cyprinodon tularosa (White Sands pupfish)
KEGG pathway ctul00603
Organism: Cyprinodon tularosa (White Sands pupfish) (Eukaryotes > Animals > Fishes > other Teleostei)
Projected from a reference pathway through KEGG orthologs, so not all of it need apply to this organism.
Class: Metabolism > Glycan biosynthesis and metabolism

[Reactions]
* Lactosylceramide => iGb3-Cer. UDP-D-galactose + Lactosylceramide <=> UDP + iGb3-Cer (R11320, EC 2.4.1.87). Catalysed by alpha-1,3-galactosyltransferase 2: 119772774, 119796323, 119796330.
* iGb4-Cer => (Gal)2 (GalNAc)2 (Glc)1 (Cer)1. UDP-N-acetyl-D-galactosamine + iGb4-Cer <=> UDP + G02977 (R11322, EC 2.4.1.88). Catalysed by globoside alpha-N-acetylgalactosaminyltransferase: 119778562, 119781763, 119789605.
* Globotriaosylceramide => Lactosylceramide. H2O + Globotriaosylceramide <=> D-Galactose + Lactosylceramide (R05961, EC 3.2.1.22). Catalysed by alpha-galactosidase: gla (119780990).
* Globoside => Globotriaosylceramide. H2O + Globoside <=> N-Acetyl-D-galactosamine + Globotriaosylceramide (R05963, EC 3.2.1.52). Catalysed by hexosaminidase: hexa (119772462), hexb (119796452).
* (Gal)4 (GalNAc)1 (Glc)1 (GlcNAc)1 (Cer)1 => (Gal)4 (GalNAc)1 (Glc)1 (GlcNAc)1 (LFuc)1 (Cer)1. GDP-L-fucose + G00103 <=> GDP + G00104 (R05904, EC 2.4.1.152). Catalysed by 4-galactosyl-N-acetylglucosaminide 3-alpha-L-fucosyltransferase: 119775109, 119775123, fut9a (119775134), 119775173.
* Galactosylgloboside => Monosialylgalactosylgloboside. CMP-N-acetylneuraminate + Galactosylgloboside <=> CMP + Monosialylgalactosylgloboside (R05967, EC 2.4.3.2). Catalysed by beta-galactoside alpha-2,3-sialyltransferase (sialyltransferase 4A): 119785226; beta-galactoside alpha-2,3-sialyltransferase (sialyltransferase 4B): st3gal2 (119776354).
* Monosialylgalactosylgloboside => V3(NeuAc)2-Gb5Cer. Monosialylgalactosylgloboside + CMP-N-acetylneuraminate <=> V3(NeuAc)2-Gb5Cer + CMP (R13175, EC 2.4.3.8). Catalysed by alpha-N-acetylneuraminate alpha-2,8-sialyltransferase (sialyltransferase 8A): st8sia1 (119785664).
* Globoside => Forssman antigen. UDP-N-acetyl-D-galactosamine + Globoside <=> UDP + Forssman antigen (R05965, EC 2.4.1.88). Catalysed by globoside alpha-N-acetylgalactosaminyltransferase: 119778562, 119781763, 119789605.
* Forssman antigen => Globoside. H2O + Forssman antigen <=> N-Acetyl-D-galactosamine + Globoside (R05966, EC 3.2.1.49). Catalysed by alpha-N-acetylgalactosaminidase: naga (119777585).
